Organism: Lonicera japonica
Source: MapMan bin assignment (PLAZA 5.0)

Genes assigned to this bin (8):
Lj2P895T19 Lj2P917T45 Lj2P894T7 Lj7C13T10 Lj4C45T7 Lj4C132T15 Lj9P306T56 Lj5P251T64

MapMan bin: Lipid metabolism > fatty acid biosynthesis > endoplasmic reticulum-localized fatty acid elongase (FAE) system > fatty acid elongation complex > condensing enzyme activities > condensing enzyme (ELO)
Identifier: 5.1.6.1.4.2
Parent bin: Lipid metabolism > fatty acid biosynthesis > endoplasmic reticulum-localized fatty acid elongase (FAE) system > fatty acid elongation complex > condensing enzyme activities
